Protein biosynthesis > ribosome biogenesis > small ribosomal subunit (SSU) > SSU proteome > component RPS11
Cenchrus purpureus, MapMan bin assignment (PLAZA 5.0)

Identifier: 17.1.3.1.12
Parent bin: Protein biosynthesis > ribosome biogenesis > small ribosomal subunit (SSU) > SSU proteome

Genes assigned to this bin (8):
- GWHGAORA021434
- GWHGAORA021478
- GWHGAORA022366
- GWHGAORA024424
- GWHGAORA059802
- GWHGAORA062231
- GWHGAORA063051
- GWHGAORA063081
